Starch and sucrose metabolism in Bacillus pumilus SAFR 032
Subsystem of AGORA2 Bacillus pumilus SAFR 032, a genome-scale metabolic model of Bacillus pumilus SAFR 032, version 2.01. It holds 12 reactions and 12 genes.

reaction | equation | compartment | EC | gene rule | PMID
1,4-beta-D-Glucan glucohydrolase | cellobiose + H2O -> 2 D-glucose | cytosol | 3.2.1.21 | BPUM_RS17525 or BPUM_RS17525 or BPUM_RS18045 or BPUM_RS01255 or BPUM_RS10605 | -
beta-glucosidase (methyl-alpha-D-glucoside) | H2O + alpha-Methyl-D-glucoside <-> D-glucose + methanol | cytosol | 3.2.1.21 | BPUM_RS17525 or BPUM_RS17525 or BPUM_RS10605 or BPUM_RS01255 or BPUM_RS18045 | -
beta-glucosidase | H2O + beta-Methylglucoside <-> D-glucose + methanol | cytosol | 3.2.1.21 | BPUM_RS18045 or BPUM_RS01255 or BPUM_RS10605 or BPUM_RS17525 or BPUM_RS17525 | -
Sucrose:sucrose 1F-beta-D-fructosyltransferase | 2 Sucrose <-> 1F-beta-D-Fructosylsucrose + D-glucose | cytosol | - | BPUM_RS14245 or BPUM_RS14245 | -
beta-fructofuranosidase | H2O + Sucrose 6-phosphate -> D-Fructose + D-Glucose 6-phosphate | cytosol | 3.2.1.26 | - | -
3 phospho D glyceroyl phosphate alpha D glucose 1 phosphate 6 phosphotransferase | 3-Phospho-D-glyceroyl phosphate + D-Glucose 1-phosphate -> 3-Phospho-D-glycerate + Alpha-D-Glucose 1,6-bisphosphate | cytosol | - | pfkA | -
Glucose-1-phosphate cytidylyltransferase (EC 2.7.7.33) | CTP + D-Glucose 1-phosphate + H+ <-> CDPglucose + Diphosphate | cytosol | 2.7.7.33 | rfbF or rfbF | -
D Glucose 1 phosphate D glucose 1 phosphate 6 phosphotransferase irreversible | 2 D-Glucose 1-phosphate + H+ -> Alpha-D-Glucose 1,6-bisphosphate + D-glucose | cytosol | - | WP_049754959.1 | -
Alpha-Glucosidase | H2O + Maltose -> 2 D-glucose | cytosol | 3.2.1.20 | mngB or mngB | -
maltose-6-phosphate hydrolase | H2O + Maltose 6-phosphate -> D-Glucose 6-phosphate + D-glucose | cytosol | 3.2.1.122 | BPUM_RS03445 | -
maltose O-acetyltransferase | Acetyl-CoA + Maltose <-> Acetyl-maltose + CoA | cytosol | 2.3.1.79 | BPUM_RS02610 | -
trehalose-6-phosphate hydrolase | H2O + alpha,alpha-Trehalose 6-phosphate -> D-Glucose 6-phosphate + D-glucose | cytosol | 3.2.1.93 | treC | -